A KEGG organism pathway
Organism: Candidatus Mycobacterium wuenschmannii (Prokaryotes > Bacteria > Actinomycetota > Mycobacterium)
Projected from a reference pathway through KEGG orthologs, so not all of it need apply to this organism.

Reaction sequence 1:
1) Acetyl-CoA <=> Acetyl phosphate. Acetyl-CoA + Orthophosphate <=> CoA + Acetyl phosphate (R00230, EC 2.3.1.8). Catalysed by phosphate acetyltransferase: pta (PT015_20485).
2) Acetyl phosphate <=> Acetate. ATP + Acetate <=> ADP + Acetyl phosphate (R00315, EC 2.7.2.1). Catalysed by acetate kinase: PT015_20490.

Further reactions:
  L-Cysteate => Taurine. L-Cysteate <=> Taurine + CO2 (R01682, EC 4.1.1.15). Catalysed by glutamate decarboxylase: PT015_22895.
  L-Glutamate => 2-Oxoglutarate. L-Glutamate + NAD+ + H2O <=> 2-Oxoglutarate + Ammonia + NADH + H+ (R00243, EC 1.4.1.2). Catalysed by glutamate dehydrogenase: PT015_08805.
  Taurine => 5-L-Glutamyl-taurine. (5-L-Glutamyl)-peptide + Taurine <=> Peptide + 5-L-Glutamyl-taurine (R01687, EC 2.3.2.2). Catalysed by gamma-glutamyltranspeptidase / glutathione hydrolase: PT015_14875.
  L-Alanine <=> Pyruvate. L-Alanine + NAD+ + H2O <=> Pyruvate + Ammonia + NADH + H+ (R00396, EC 1.4.1.1). Catalysed by alanine dehydrogenase: ald (PT015_02250).
  3-Sulfino-L-alanine => Hypotaurine. 3-Sulfino-L-alanine <=> Hypotaurine + CO2 (R02466, EC 4.1.1.15). Catalysed by glutamate decarboxylase: PT015_22895.

Name of this pathway: Taurine and hypotaurine metabolism - Candidatus Mycobacterium wuenschmannii
KEGG pathway mwu00430
Class: Metabolism > Metabolism of other amino acids

Modules complete in this genome:
  Phosphate acetyltransferase-acetate kinase pathway, acetyl-CoA => acetate (M00579)
